L-leucine biosynthesis in Thalassospira alkalitolerans

Class: Amino-acid biosynthesis. Proteins placed by automatic annotation (unreviewed entries).

Sub-pathway: L-leucine from 3-methyl-2-oxobutanoate
Step 1 of 4: 2-isopropylmalate synthase (EC 2.3.3.13). Genes: leuA (TALK_12285, A0A1Y2L9R6)
  3-methyl-2-oxobutanoate + acetyl-CoA + H2O = (2S)-2-isopropylmalate + CoA + H(+) [RHEA:21524]
Step 2 of 4: 3-isopropylmalate dehydratase (EC 4.2.1.33). Genes: leuC (TALK_14060, A0A1Y2L9L1), leuD (TALK_14070, A0A1Y2LBD6)
  (2R,3S)-3-isopropylmalate = (2S)-2-isopropylmalate [RHEA:32287]
Step 3 of 4: 3-isopropylmalate dehydrogenase (EC 1.1.1.85). Genes: leuB (TALK_14075, A0A1Y2LCD5)
  (2R,3S)-3-isopropylmalate + NAD(+) = 4-methyl-2-oxopentanoate + CO2 + NADH [RHEA:32271]
Step 4 of 4: branched-chain-amino-acid transaminase (EC 2.6.1.42). Genes: ilvE (TALK_15760, A0A1Y2L8J2)
  L-valine + 2-oxoglutarate = 3-methyl-2-oxobutanoate + L-glutamate [RHEA:24813]
  L-isoleucine + 2-oxoglutarate = (S)-3-methyl-2-oxopentanoate + L-glutamate [RHEA:24801]
  L-leucine + 2-oxoglutarate = 4-methyl-2-oxopentanoate + L-glutamate [RHEA:18321]
